A KEGG organism pathway
Organism: Granulicatella adiacens (Prokaryotes > Bacteria > Bacilli > Granulicatella)
The steps and any description are KEGG's general ones. This genome's genes are matched to them by orthology.
Only part of this genome's gene assignments is listed here.

## Reactions
* Malonyl-CoA + Acyl-carrier protein => Malonyl-[acyl-carrier protein]. Malonyl-CoA + Acyl-carrier protein <=> CoA + Malonyl-[acyl-carrier protein] (R01626, EC 2.3.1.39). Catalysed by [acyl-carrier-protein] S-malonyltransferase: fabD (K8O88_00590).
* Apo-[acyl-carrier protein] => Acyl-carrier protein. CoA + Apo-[acyl-carrier protein] <=> Adenosine 3',5'-bisphosphate + Acyl-carrier protein (R01625, EC 2.7.8.7). Catalysed by holo-[acyl-carrier protein] synthase: acpS (K8O88_06960).

Name of this pathway: Mycolic acid biosynthesis - Granulicatella adiacens
KEGG pathway gad00074
Class: Metabolism > Lipid metabolism
